Pyridoxal 5'-phosphate salvage in Bordetella flabilis

Class: Cofactor metabolism. Proteins placed by automatic annotation (unreviewed entries).

Sub-pathway: pyridoxal 5'-phosphate from pyridoxine 5'-phosphate
Step 1 of 1: pyridoxal 5'-phosphate synthase (EC 1.4.3.5). Genes: pdxH (BAU07_21120, A0A193GHI7)
  pyridoxine 5'-phosphate + O2 = pyridoxal 5'-phosphate + H2O2 [RHEA:15149]
  pyridoxamine 5'-phosphate + O2 + H2O = pyridoxal 5'-phosphate + H2O2 + NH4(+) [RHEA:15817]
